# Glycosaminoglycan biosynthesis - keratan sulfate - Mauremys reevesii (Reeves's turtle)
KEGG pathway mrv00533
Organism: Mauremys reevesii (Reeves's turtle) (Eukaryotes > Animals > Reptiles > Testudines)
Projected from a reference pathway through KEGG orthologs, so not all of it need apply to this organism.
Class: Metabolism > Glycan biosynthesis and metabolism

## Genes
- FUT8 (120405002): glycoprotein 6-alpha-L-fucosyltransferase [K00717; EC 2.4.1.68]
- B3GNT2 (120400373): N-acetyllactosaminide beta-1,3-N-acetylglucosaminyltransferase [K00741; EC 2.4.1.149]
- 120409099: N-acetyllactosaminide beta-1,3-N-acetylglucosaminyltransferase [K00741; EC 2.4.1.149]
- ST3GAL1 (120398042): beta-galactoside alpha-2,3-sialyltransferase (sialyltransferase 4A) [K00780; EC 2.4.3.2, 2.4.3.4]
- ST3GAL3 (120369922): N-acetyllactosaminide alpha-2,3-sialyltransferase (sialyltransferase 6) [K00781; EC 2.4.3.6]
- CHST1 (120405420): keratan sulfate 6-sulfotransferase 1 [K01022; EC 2.8.2.21]
- ST3GAL2 (120384468): beta-galactoside alpha-2,3-sialyltransferase (sialyltransferase 4B) [K03368; EC 2.4.3.2, 2.4.3.4]
- CHST2 (120371322): carbohydrate 6-sulfotransferase 2 [K04745; EC 2.8.2.-]
- LOC120393939 (120393939): LOW QUALITY PROTEIN: beta-1,4-galactosyltransferase 1-like [K07966; EC 2.4.1.22, 2.4.1.90, 2.4.1.38, 2.4.1.-]
- LOC120407933 (120407933): beta-1,4-galactosyltransferase 1-like [K07966; EC 2.4.1.22, 2.4.1.90, 2.4.1.38, 2.4.1.-]
- B4GALT2 (120370392): beta-1,4-galactosyltransferase 2 [K07967; EC 2.4.1.22, 2.4.1.90, 2.4.1.38, 2.4.1.-]
- 120400102: beta-1,4-galactosyltransferase 3-like isoform X1 [K07968; EC 2.4.1.90, 2.4.1.38, 2.4.1.-]
- B4GALT4 (120400130): beta-1,4-galactosyltransferase 4 [K07969; EC 2.4.1.90, 2.4.1.275, 2.4.1.-]
- B3GNT7 (120372241): beta-1,3-N-acetylglucosaminyltransferase 7 [K09664; EC 2.4.1.-]
- 120384332: carbohydrate 6-sulfotransferase 6 [K09671; EC 2.8.2.-]
